Interleukin-17 signaling

Organism: Saccharomyces cerevisiae
Source: Reactome R-SCE-448424; GO: interleukin-17-mediated signaling pathway (GO:0097400)

Inferred computationally, by protein orthology, from the curated human pathway; names of forms and residue numbers follow that pathway's proteins.

Evidence (PubMed): 24011563, 15577820, 23557798

Parent pathway: Signaling by Interleukins
Contains the pathways:
- MAP kinase activation

Genes (sub-pathways included) (17): ACA1, CST6, GCN4, HOG1, MKK1, MKK2, MSG5, PBS2, PPH21, PPH22, RTS1, SDP1, SKO1, SLT2, STE7, TPD3, YPK3